Pathway: Terpenoid backbone biosynthesis - Pseudomonas hygromyciniae
KEGG pathway phyg00900
Organism: Pseudomonas hygromyciniae (Prokaryotes > Bacteria > other Gammaproteobacteria > Pseudomonas)
Projected from a reference pathway through KEGG orthologs, so not all of it need apply to this organism.
Only part of this genome's gene assignments is listed here.
Class: Metabolism > Metabolism of terpenoids and polyketides

Terpenoids, also known as isoprenoids, are a large class of natural products consisting of isoprene (C5) units. There are two biosynthetic pathways, the mevalonate pathway and the non-mevalonate pathway or the MEP/DOXP pathway, for the terpenoid building blocks: isopentenyl diphosphate (IPP) and dimethylallyl diphosphate (DMAPP). The action of prenyltransferases then generates higher-order building blocks: geranyl diphosphate (GPP), farsenyl diphosphate (FPP), and geranylgeranyl diphosphate (GGPP), which are the precursors of monoterpenoids (C10), sesquiterpenoids (C15), and diterpenoids (C20), respectively. Condensation of these building blocks gives rise to the precursors of sterols (C30) and carotenoids (C40). The MEP/DOXP pathway is absent in higher animals and fungi, but in green plants the MEP/DOXP and mevalonate pathways co-exist in separate cellular compartments. The MEP/DOXP pathway, operating in the plastids, is responsible for the formation of essential oil monoterpenes and linalyl acetate, some sesquiterpenes, diterpenes, and carotenoids and phytol. The mevalonate pathway, operating in the cytosol, gives rise to triterpenes, sterols, and most sesquiterpenes.

C5 isoprenoid biosynthesis, non-mevalonate pathway (module M00096, partly present)
(1) D-Glyceraldehyde 3-phosphate + Pyruvate <=> 1-Deoxy-D-xylulose 5-phosphate. Reaction R05636.
(2) 1-Deoxy-D-xylulose 5-phosphate => 2-C-Methyl-D-erythritol 4-phosphate. Reaction R05688.
(3) 2-C-Methyl-D-erythritol 4-phosphate => 4-(Cytidine 5'-diphospho)-2-C-methyl-D-erythritol. 2-C-Methyl-D-erythritol 4-phosphate + CTP <=> 4-(Cytidine 5'-diphospho)-2-C-methyl-D-erythritol + Diphosphate (R05633, EC 2.7.7.60). Catalysed by 2-C-methyl-D-erythritol 4-phosphate cytidylyltransferase: ispD (JTY93_05835).
(4) 4-(Cytidine 5'-diphospho)-2-C-methyl-D-erythritol => 2-Phospho-4-(cytidine 5'-diphospho)-2-C-methyl-D-erythritol. 4-(Cytidine 5'-diphospho)-2-C-methyl-D-erythritol + ATP <=> 2-Phospho-4-(cytidine 5'-diphospho)-2-C-methyl-D-erythritol + ADP (R05634, EC 2.7.1.148). Catalysed by 4-diphosphocytidyl-2-C-methyl-D-erythritol kinase: ispE (JTY93_04345).
(5) 2-Phospho-4-(cytidine 5'-diphospho)-2-C-methyl-D-erythritol => 2-C-Methyl-D-erythritol 2,4-cyclodiphosphate. 2-Phospho-4-(cytidine 5'-diphospho)-2-C-methyl-D-erythritol <=> 2-C-Methyl-D-erythritol 2,4-cyclodiphosphate + CMP (R05637, EC 4.6.1.12). Catalysed by 2-C-methyl-D-erythritol 2,4-cyclodiphosphate synthase: ispF (JTY93_05855).
(6) 2-C-Methyl-D-erythritol 2,4-cyclodiphosphate => 1-Hydroxy-2-methyl-2-butenyl 4-diphosphate. 2-C-Methyl-D-erythritol 2,4-cyclodiphosphate + 2 Reduced ferredoxin <=> 1-Hydroxy-2-methyl-2-butenyl 4-diphosphate + H2O + 2 Oxidized ferredoxin (R08689, EC 1.17.7.1). Catalysed by (E)-4-hydroxy-3-methylbut-2-enyl-diphosphate synthase: ispG (JTY93_05155). Alternatively: 1-Hydroxy-2-methyl-2-butenyl 4-diphosphate + H2O + Oxidized flavodoxin <=> 2-C-Methyl-D-erythritol 2,4-cyclodiphosphate + Reduced flavodoxin (R10859, EC 1.17.7.3). Catalysed by (E)-4-hydroxy-3-methylbut-2-enyl-diphosphate synthase: ispG.
(7) 1-Hydroxy-2-methyl-2-butenyl 4-diphosphate => Isopentenyl diphosphate. 1-Hydroxy-2-methyl-2-butenyl 4-diphosphate + 2 Reduced ferredoxin + 2 H+ <=> Isopentenyl diphosphate + 2 Oxidized ferredoxin + H2O (R05884, EC 1.17.7.4). Catalysed by 4-hydroxy-3-methylbut-2-en-1-yl diphosphate reductase: ispH (JTY93_22700).
(8) Isopentenyl diphosphate <=> Dimethylallyl diphosphate. Reaction R01123.

Further reactions
  Acetyl-CoA <=> Acetoacetyl-CoA. 2 Acetyl-CoA <=> CoA + Acetoacetyl-CoA (R00238, EC 2.3.1.9). Catalysed by acetyl-CoA C-acetyltransferase: JTY93_18940.
  trans-Anhydromevalonate 5-phosphate => Isopentenyl phosphate. trans-Anhydromevalonate 5-phosphate <=> Isopentenyl phosphate + CO2 (R12895, EC 4.1.1.126). Catalysed by flavin prenyltransferase: ubiX (JTY93_23345).
  1-Hydroxy-2-methyl-2-butenyl 4-diphosphate => Dimethylallyl diphosphate. Dimethylallyl diphosphate + 2 Oxidized ferredoxin + H2O <=> 1-Hydroxy-2-methyl-2-butenyl 4-diphosphate + 2 Reduced ferredoxin + 2 H+ (R08210, EC 1.17.7.4). Catalysed by 4-hydroxy-3-methylbut-2-en-1-yl diphosphate reductase: ispH.
  trans,trans-Farnesyl diphosphate => di-trans,poly-cis-Undecaprenyl diphosphate. trans,trans-Farnesyl diphosphate + 8 Isopentenyl diphosphate <=> di-trans,poly-cis-Undecaprenyl diphosphate + 8 Diphosphate (R06447, EC 2.5.1.31). Catalysed by undecaprenyl diphosphate synthase: uppS (JTY93_05745).
